nonaprenyl diphosphate biosynthesis I

Organism: Cannabis sativa Purple Kush
Source: Csativa_pkCyc enzyme list, placed on PMN pathways by enzyme name (computationally predicted pathway/genome database)

Steps:
1. geranyl diphosphate + 7 3-methylbut-3-en-1-yl diphosphate => all-trans-nonaprenyl diphosphate + 7 diphosphate (EC 2.5.1.84; TRANS-OCTAPRENYLTRANSTRANSFERASE-RXN)
   enzyme: solanesyl diphosphate synthase, encoded by PK11447.1

Genes (1): PK11447.1

Identifier: PWY-5805
Synonyms: solanesyl diphosphate biosynthesis; solanesyl pyrophosphate biosynthesis
Pathway class: All-trans Polyprenyl Diphosphate Biosynthesis
Part of: superpathway of plastoquinol biosynthesis
Linked pathways: all-trans-nonaprenyl diphosphate -> demethylmenaquinol-9 biosynthesis; all-trans-nonaprenyl diphosphate -> demethylmenaquinol-9 biosynthesis
Evidence in the reference record: experimental

Summary (from the reference record of this pathway):
Summary from MetaCyc: Isoprenoids are among the most diverse and widely distributed natural compounds. They include both essential products (sterols, quinones, prenylated proteins, chlorophylls) and secondary metabolites (plant terpenoids and hormones) [PMID 15024605]. In this pathway geranyl diphosphate and multiple units of isopentenyl diphosphate (IPP) undergo a series of polymerizations to form a polyisoprenoid chain of nine units, known as all-trans-nonaprenyl diphosphate or solanesyl diphosphate. The sequential addition of isoprenyl units to geranyl diphosphate is performed by polyprenyl diphosphate synthase enzymes such as the Rhodobacter capsulatus enzyme solanesyl diphosphate synthase. Isoprenoid units are added to a maximal length that is determined by the specific enzyme. Most organisms generate polyprenyl chains of predominantly one length. Once completed, the polyprenyl chain is incorporated into other molecules, such as quinones. On the other hand, the enzyme that attaches the polyprenyl chain to the quinone precursor molecule does not have a preference towards a particular length. Thus, the length of the polyprenyl chain in the mature quinone molecule is determined by the predominant polyprenyl diphosphate synthase enzyme of the organism. Quinones with nine isoprenyl units in the side chains are very common. They are the predominant form of plastoquinones, found in green plants and cyanobacteria, and are the major quinones in some large Gram-negative and Gram-positive genera, including the Pseudomonads and the Streptococci. For a review detailing the distribution of polyprenyl chain length in different bacteria, see [PMID 7022156]. Nine-isoprenyl quinones are also found in many animals, including the rat.
